Organism: Populus trichocarpa
Source: MapMan bin assignment (PLAZA 5.0)

Genes assigned to this bin (3):
- LOC18099061 (protein SCO1 homolog 2, mitochondrial)
- LOC7456915 (protein SCO1 homolog 2, mitochondrial)
- LOC7466084 (protein SCO1 homolog 1, mitochondrial)

MapMan bin: Cellular respiration > oxidative phosphorylation > cytochrome c oxidase complex > accessory assembly components > metallochaperone component HCC/SCO1
Identifier: 2.4.5.2.9
Parent bin: Cellular respiration > oxidative phosphorylation > cytochrome c oxidase complex > accessory assembly components
